Tyrosine, Tryptophan, and Phenylalanine Metabolism in Streptobacillus notomytis KWG2
Subsystem of EMBL GEMs Streptobacillus notomytis KWG2, a genome-scale metabolic model of Streptobacillus notomytis KWG2. It holds 5 reactions and 1 gene.
The model file names no subsystems; reactions are grouped by the subsystem or pathway that their identifiers have in BiGG, VMH, KEGG or MetaCyc, so a group may be only a fragment of its pathway.

- D-Erythrose 4-phosphate + H2O + Phosphoenolpyruvate → 2-Dehydro-3-deoxy-D-arabino-heptonate 7-phosphate + Phosphate in the cytosol. 3-deoxy-D-arabino-heptulosonate 7-phosphate synthetase (EC 2.5.1.54), no gene assigned.
- 2-Dehydro-3-deoxy-D-arabino-heptonate 7-phosphate → 3-Dehydroquinate + Phosphate in the cytosol. 3-dehydroquinate synthase (EC 4.2.3.4), no gene assigned.
- NAD+ + Quinate ⇌ 3-Dehydroquinate + 2 H+ + NADH in the cytosol. Quinate dehydrogenase (EC 1.1.1.282), no gene assigned.
- H+ + Indolepyruvate ⇌ CO2 + Indole 3 acetaldehyde in the cytosol. Indole 3 pyruvate decarboxylase (EC 4.1.1.74), no gene assigned.
- 3-Dehydroshikimate + H+ + NADPH ⇌ NADP+ + Shikimate in the cytosol. Shikimate dehydrogenase (EC 1.1.1.282), encoded by WP_066900119.1.